Inositol phosphate metabolism - Candidatus Nitrosoglobus terrae
KEGG pathway ntt00562
Organism: Candidatus Nitrosoglobus terrae (Prokaryotes > Bacteria > other Gammaproteobacteria > Nitrosoglobus)
Genes are placed on KEGG's reference pathway by orthology. The organism may not use every step.
Class: Metabolism > Carbohydrate metabolism

## Reactions
1D-myo-Inositol 3-phosphate => myo-Inositol. 1D-myo-Inositol 3-phosphate + H2O <=> myo-Inositol + Orthophosphate (R01187, EC 3.1.3.25). Catalysed by myo-inositol-1(or 4)-monophosphatase: TAO_0576, TAO_0853.
1-Phosphatidyl-D-myo-inositol => Inositol 1-phosphate. 1-Phosphatidyl-D-myo-inositol + H2O <=> Inositol 1-phosphate + 1,2-Diacyl-sn-glycerol (R03332, EC 3.1.4.3). Catalysed by phospholipase C: TAO_1633.
Inositol 1-phosphate => myo-Inositol. Inositol 1-phosphate + H2O <=> myo-Inositol + Orthophosphate (R01185, EC 3.1.3.25). Catalysed by myo-inositol-1(or 4)-monophosphatase: TAO_0576, TAO_0853.
myo-Inositol 4-phosphate => myo-Inositol. myo-Inositol 4-phosphate + H2O <=> myo-Inositol + Orthophosphate (R01186, EC 3.1.3.25). Catalysed by myo-inositol-1(or 4)-monophosphatase: TAO_0576, TAO_0853.
